D-Alanine metabolism in unclassified Phascolarctobacterium (metagenomic species pangenome msp_1391)
Subsystem of Gut microbiome atlas model msp_1391, a genome-scale metabolic model of unclassified Phascolarctobacterium (metagenomic species pangenome msp_1391). It holds 3 reactions.
The model file names no subsystems; reactions are grouped by the subsystem or pathway that their identifiers have in BiGG, VMH, KEGG or MetaCyc, so a group may be only a fragment of its pathway.

1. L-Alanine racemase (rxn00283), EC 5.1.1.1
   L-Alanine <-> D-Alanine  (cytosol)

2. D-Alanine:2-oxoglutarate aminotransferase (rxn00849), EC 2.6.1.21
   2-Oxoglutarate + D-Alanine <-> Pyruvate + D-Glutamate  (cytosol)

3. D-AlanineD-Alanine ligase (ADP-forming) (rxn00851), EC 6.3.2.4
   ATP + 2 D-Alanine -> ADP + Phosphate + H+ + Ala-Ala  (cytosol)